Glycosphingolipid biosynthesis - ganglio series - Arvicanthis niloticus (African grass rat)
KEGG pathway anu00604
Organism: Arvicanthis niloticus (African grass rat) (Eukaryotes > Animals > Mammals > Rodents)
Derived from the reference map by orthology, which does not show that the pathway is active here.
Class: Metabolism > Glycan biosynthesis and metabolism

## Glycosphingolipid biosynthesis, ganglio series, LacCer => GT3 (module M00069, complete in this genome)
Step 1: Lactosylceramide => GM3. CMP-N-acetylneuraminate + Lactosylceramide <=> CMP + GM3 (R05937, EC 2.4.3.9). Catalysed by lactosylceramide alpha-2,3-sialyltransferase (sialyltransferase 9): St3gal5 (117715659).
Step 2: GM3 => GD3. CMP-N-acetylneuraminate + GM3 <=> CMP + GD3 (R05940, EC 2.4.3.8). Catalysed by alpha-N-acetylneuraminate alpha-2,8-sialyltransferase (sialyltransferase 8A): St8sia1 (117714671).
Step 3: GD3 => GT3. CMP-N-acetylneuraminate + GD3 <=> CMP + GT3 (R05947, EC 2.4.3.8). Catalysed by alpha-N-acetyl-neuraminate alpha-2,8-sialyltransferase (sialyltransferase 8E): St8sia5 (117720159); alpha-N-acetylneuraminate alpha-2,8-sialyltransferase (sialyltransferase 8A): St8sia1.

## Further reactions
- Lactosylceramide => GA2. UDP-N-acetyl-D-galactosamine + Lactosylceramide <=> UDP + GA2 (R05938, EC 2.4.1.92). Catalysed by (N-Acetylneuraminyl)-galactosylglucosylceramide N-acetylgalactosaminyltransferase: B4galnt1 (143436292).
- GA2 => Asialo-GM1. UDP-D-galactose + GA2 <=> UDP + Asialo-GM1 (R05956, EC 2.4.1.62). Catalysed by ganglioside galactosyltransferase: B3galt4 (117724486).
- Asialo-GM1 => GM1b. CMP-N-acetylneuraminate + Asialo-GM1 <=> CMP + GM1b (R05957, EC 2.4.3.2). Catalysed by beta-galactoside alpha-2,3-sialyltransferase (sialyltransferase 4A): St3gal1 (117718586); beta-galactoside alpha-2,3-sialyltransferase (sialyltransferase 4B): St3gal2 (117723514).
- GM1b => GD1c. CMP-N-acetylneuraminate + GM1b <=> CMP + GD1c (R05958). Catalysed by alpha-N-acetyl-neuraminate alpha-2,8-sialyltransferase (sialyltransferase 8E): St8sia5.
- GM1b => GD1a. CMP-N-acetylneuraminate + GM1b <=> CMP + GD1a (R05959, EC 2.4.3.7). Catalysed by N-acetylgalactosaminide alpha-2,6-sialyltransferase (sialyltransferase 7C): St6galnac3 (117707035); N-acetylgalactosaminide alpha-2,6-sialyltransferase (sialyltransferase 7D): St6galnac4 (117702832); N-acetylgalactosaminide alpha-2,6-sialyltransferase (sialyltransferase 7E): St6galnac5 (117706546); N-acetylgalactosaminide alpha-2,6-sialyltransferase (sialyltransferase 7F): St6galnac6 (117702831).
- GM3 => GM2. UDP-N-acetyl-D-galactosamine + GM3 <=> UDP + GM2 (R05939, EC 2.4.1.92). Catalysed by (N-Acetylneuraminyl)-galactosylglucosylceramide N-acetylgalactosaminyltransferase: B4galnt1.
- GM2 => GM1. UDP-D-galactose + GM2 <=> UDP + GM1 (R05941, EC 2.4.1.62). Catalysed by ganglioside galactosyltransferase: B3galt4.
- GM1 => GD1a. CMP-N-acetylneuraminate + GM1 <=> CMP + GD1a (R05942, EC 2.4.3.2). Catalysed by beta-galactoside alpha-2,3-sialyltransferase (sialyltransferase 4A): St3gal1; beta-galactoside alpha-2,3-sialyltransferase (sialyltransferase 4B): St3gal2.
- GD1a => GT1a. CMP-N-acetylneuraminate + GD1a <=> CMP + GT1a (R05943, EC 2.4.3.-). Catalysed by alpha-N-acetyl-neuraminate alpha-2,8-sialyltransferase (sialyltransferase 8E): St8sia5.
- GD1a => GT1aalpha. CMP-N-acetylneuraminate + GD1a <=> CMP + GT1aalpha (R05945). Catalysed by N-acetylgalactosaminide alpha-2,6-sialyltransferase (sialyltransferase 7F): St6galnac6.
- GM1 => GM2. GM1 + H2O <=> GM2 + D-Galactose (R06010, EC 3.2.1.23). Catalysed by beta-galactosidase: Glb1 (117693426).
- GM2 => GM3. GM2 + H2O <=> GM3 + N-Acetyl-D-galactosamine (R06004, EC 3.2.1.52). Catalysed by hexosaminidase: Hexa (117699174), Hexb (117700441), Hexa (143439306), Hexb (143440426).
- GD3 => GD2. UDP-N-acetyl-D-galactosamine + GD3 <=> UDP + GD2 (R05946, EC 2.4.1.92). Catalysed by (N-Acetylneuraminyl)-galactosylglucosylceramide N-acetylgalactosaminyltransferase: B4galnt1.
- GD2 => GD1b. UDP-D-galactose + GD2 <=> UDP + GD1b (R05948, EC 2.4.1.62). Catalysed by ganglioside galactosyltransferase: B3galt4.
- GD1b => GT1b. CMP-N-acetylneuraminate + GD1b <=> CMP + GT1b (R05949, EC 2.4.3.2). Catalysed by beta-galactoside alpha-2,3-sialyltransferase (sialyltransferase 4A): St3gal1; beta-galactoside alpha-2,3-sialyltransferase (sialyltransferase 4B): St3gal2.
- GT1b => GQ1b. CMP-N-acetylneuraminate + GT1b <=> CMP + GQ1b (R05950, EC 2.4.99.-). Catalysed by alpha-N-acetyl-neuraminate alpha-2,8-sialyltransferase (sialyltransferase 8E): St8sia5.
- GT1b => GQ1balpha. CMP-N-acetylneuraminate + GT1b <=> CMP + GQ1balpha (R05951). Catalysed by N-acetylgalactosaminide alpha-2,6-sialyltransferase (sialyltransferase 7F): St6galnac6.
- GT3 => GT2. UDP-N-acetyl-D-galactosamine + GT3 <=> UDP + GT2 (R05952, EC 2.4.1.92). Catalysed by (N-Acetylneuraminyl)-galactosylglucosylceramide N-acetylgalactosaminyltransferase: B4galnt1.
- GT2 => GT1c. UDP-D-galactose + GT2 <=> UDP + GT1c (R05953, EC 2.4.1.62). Catalysed by ganglioside galactosyltransferase: B3galt4.

## Other genes on the map
- Slc33a1 (117707547): acetyl-coenzyme A transporter 1 isoform X2 [K03372; EC 2.3.1.-]

## Modules complete in this genome
- Glycosphingolipid biosynthesis, ganglio series, LacCer => GT3 (M00069)
